Pyruvate fermentation in Vibrio maritimus

Class: Fermentation. Proteins placed by automatic annotation (unreviewed entries).

Sub-pathway: formate from pyruvate
Step 1 of 1: formate C-acetyltransferase (EC 2.3.1.54). Genes: JCM19240_3910 (A0A090TDV1)
  formate + acetyl-CoA = pyruvate + CoA [RHEA:11844]
